Pyruvate fermentation to lactate in Corynebacterium lactis RW2-5

Class: Fermentation. Proteins placed by automatic annotation (unreviewed entries).

Sub-pathway: (S)-lactate from pyruvate
Step 1 of 1: L-lactate dehydrogenase (EC 1.1.1.27). Genes: ldh (CLAC_12055, A0A0K2H2M2)
  (S)-lactate + NAD(+) = pyruvate + NADH + H(+) [RHEA:23444]
